Organism: Mucor saturninus. Proteins placed by automatic annotation (unreviewed entries).

Member: enoyl-CoA hydratase 2 (EC 4.2.1.119); (3R)-hydroxyacyl-CoA dehydrogenase (EC 1.1.1.n12). Genes: INT47_004717 (A0A8H7URT0)
  a (3R)-3-hydroxyacyl-CoA = a (2E)-enoyl-CoA + H2O [RHEA:26526]
  a (3R)-3-hydroxyacyl-CoA + NAD(+) = a 3-oxoacyl-CoA + NADH + H(+) [RHEA:32711]
Other members. Genes: INT47_000207 (A0A8H7V2Q1)

Pathway: fatty acid beta-oxidation (lipid metabolism) in Mucor saturninus.
